N(7)-methylguanine-tRNA biosynthesis in Corynebacterium marinum DSM 44953

Class: tRNA modification. Proteins placed by automatic annotation (unreviewed entries).

Member: tRNA (guanine(46)-N(7))-methyltransferase (EC 2.1.1.33). Genes: trmB (B840_11555, A0A0B6TIW0)
  guanosine(46) in tRNA + S-adenosyl-L-methionine = N(7)-methylguanosine(46) in tRNA + S-adenosyl-L-homocysteine [RHEA:42708]
